Organism: Zostera marina
Source: MapMan bin assignment (PLAZA 5.0)

Genes assigned to this bin (1):
- Zosma01g37400

MapMan bin: Protein biosynthesis > organelle machinery > mitochondrial ribosome > mitochondrial ribosome-associated proteins > regulatory protein (PNM1)
Identifier: 17.7.1.3.1
Parent bin: Protein biosynthesis > organelle machinery > mitochondrial ribosome > mitochondrial ribosome-associated proteins
